valencene and 7-epi-α-selinene biosynthesis

Organism: Quercus suber
Source: CorkoakCyc enzyme list, placed on PMN pathways by enzyme name (computationally predicted pathway/genome database)

Reactions in order:
1. (2E,6E)-farnesyl diphosphate => valencene + diphosphate (EC 4.2.3.73; RXN-8608)
   enzyme: valencene synthase, encoded by LOC112004169, LOC111991580, LOC112024523, LOC111994615, LOC111996564, LOC111997220
2. (2E,6E)-farnesyl diphosphate => 7-epi-α-selinene + diphosphate (EC 4.2.3.86; RXN-8609)
   no enzyme is linked to this step in the database

Genes (6): LOC112004169, LOC111991580, LOC112024523, LOC111994615, LOC111996564, LOC111997220

Identifier: PWY-6291
Synonyms: valencene and 7-epi-α-selinene biosynthesis
Pathway class: Aroma Compound Biosynthesis; Sesquiterpenoid Biosynthesis
Linked pathways: (2E,6E)-farnesyl diphosphate -> trans, trans-farnesyl diphosphate biosynthesis
Expected taxonomic range: cellular organisms
Expected taxonomic range: cellular organisms
References: PMID 15464152, 19359488

Summary (from the reference record of this pathway):
Citrus-based cosmetic products occupy an important place in fragrance related industrial products. One of the main flavor contributing agents is a sesquiterpene called Valencene and it is easily isolated from valencia organes. It is present in a number of plant species.The biosynthesis of this sesquiterpene is facilitated by occurance of the valencene synthase [PMID 15464152]. Valencene has been isolated from fungi also. In grapes anthers have been found to be the floral structures that produce high amounts of sesquiterpens, indicative of their role for pollination via the volatiles of floral scent [PMID 19359488]. This happens during teh prebloom period differeing significantly from flower scent volatiles that are produced during bloom and mainly attributed to other floral parts such as petals, the localization of the TPS and its products in the pollen is a new way of studying the biology of scent formation and its use in the natural biology of pollinator attractant.
